Regulon: snap_masked-scaffold02486-abinit-gene-0.18 targets (part 1 of 4)
Species: Castanea mollissima
Database: PlantRegMap

Genes with the motif in their promoter (4672):
g39463 maker-scaffold09305-snap-gene-0.16 g21188 g38712 snap_masked-scaffold16229-abinit-gene-0.3 g74312 g6813 g20962 maker-scaffold00705-augustus-gene-0.43 maker-scaffold17830-augustus-gene-0.4 g5166 g20799 g55992 g28205 g77097 g27494 g37783 maker-scaffold00164-snap-gene-1.58 g30230 g67140 g17816 snap_masked-scaffold07023-abinit-gene-0.6 g11124 maker-scaffold12247-augustus-gene-0.4 maker-scaffold00412-augustus-gene-1.25
g2478 g13085 g37457 maker-scaffold20298-augustus-gene-0.4 g57111 g33365 maker-scaffold02566-snap-gene-0.19 g17864 g32719 maker-scaffold01667-snap-gene-0.37 g35232 g1219 maker-scaffold03107-augustus-gene-0.21 augustus_masked-scaffold01233-abinit-gene-0.6 g53370 g15756 g51195 g24783 g18780 g49133 g33052 maker-scaffold11948-augustus-gene-0.6 g9524 g19933 g35406
maker-scaffold00460-snap-gene-1.14 maker-scaffold00610-augustus-gene-0.38 maker-scaffold00199-snap-gene-0.29 g8716 augustus_masked-scaffold00018-abinit-gene-1.16 g62274 g15995 maker-scaffold02716-snap-gene-0.29 g31265 augustus_masked-scaffold03903-abinit-gene-0.5 g30055 g19989 augustus_masked-scaffold03903-abinit-gene-0.1 maker-scaffold14094-augustus-gene-0.6 maker-scaffold11342-augustus-gene-0.5 snap_masked-scaffold30949-abinit-gene-0.2 maker-scaffold00412-augustus-gene-0.28 maker-scaffold02274-snap-gene-0.15 g33921 g12487 maker-scaffold02583-augustus-gene-0.30 g32730 g42825 g68834 maker-scaffold03002-augustus-gene-0.10
maker-scaffold10456-snap-gene-0.13 maker-scaffold03051-snap-gene-0.19 g46610 maker-scaffold18863-augustus-gene-0.3 maker-scaffold04324-snap-gene-0.13 g42910 g66859 augustus_masked-scaffold01328-abinit-gene-0.4 g69310 g12967 augustus_masked-scaffold12254-abinit-gene-0.0 g41748 g15966 g1937 g4046 maker-scaffold05226-augustus-gene-0.11 maker-scaffold14371-augustus-gene-0.7 maker-scaffold02442-snap-gene-0.23 g39709 augustus_masked-scaffold09728-abinit-gene-0.1 g53908 g23083 g70446 g39295 g28687
g7120 maker-scaffold23902-augustus-gene-0.1 maker-scaffold11662-snap-gene-0.4 augustus_masked-scaffold03103-abinit-gene-0.1 maker-scaffold00182-snap-gene-1.35 g78894 g74800 g17820 g55465 g26097 g54027 g1339 augustus_masked-scaffold05232-abinit-gene-0.3 maker-scaffold11102-augustus-gene-0.7 g35997 g7374 augustus_masked-scaffold00094-abinit-gene-0.4 g56516 maker-scaffold05288-snap-gene-0.26 g22282 snap_masked-scaffold13776-abinit-gene-0.6 g52319 g19123 g40386 g50856
g61581 augustus_masked-scaffold02269-abinit-gene-0.1 g11017 g49566 g2321 maker-scaffold00764-snap-gene-0.42 maker-scaffold03926-augustus-gene-0.24 g53881 g38922 maker-scaffold01392-augustus-gene-0.25 g66997 g64372 maker-scaffold03423-snap-gene-0.23 g60014 g17532 maker-scaffold01123-snap-gene-0.38 g18462 maker-scaffold02959-snap-gene-0.19 g49480 g9061 g7773 g54210 g24599 g68156 augustus_masked-scaffold02298-abinit-gene-0.0
g68598 augustus_masked-scaffold02611-abinit-gene-0.5 g52271 g36837 g28660 augustus_masked-scaffold14461-abinit-gene-0.1 augustus_masked-scaffold23703-abinit-gene-0.0 g66093 g53018 snap_masked-scaffold00133-abinit-gene-0.18 maker-scaffold10393-snap-gene-0.13 snap_masked-scaffold02073-abinit-gene-0.15 g25080 augustus_masked-scaffold00045-abinit-gene-1.1 maker-scaffold17289-augustus-gene-0.3 g28187 g28372 g37958 g17467 g7078 maker-scaffold25876-augustus-gene-0.3 g12021 maker-scaffold02581-augustus-gene-0.30 g75251 augustus_masked-scaffold19223-abinit-gene-0.1
g44059 snap_masked-scaffold17403-abinit-gene-0.3 snap_masked-scaffold20220-abinit-gene-0.2 maker-scaffold26505-snap-gene-0.3 maker-scaffold08549-snap-gene-0.9 augustus_masked-scaffold03777-abinit-gene-0.0 maker-scaffold05126-augustus-gene-0.11 g24622 g47160 g572 g4299 maker-scaffold05365-snap-gene-0.19 g5626 g34031 g53216 g2591 g19919 augustus_masked-scaffold00433-abinit-gene-0.9 g48736 maker-scaffold26112-snap-gene-0.4 maker-scaffold22249-snap-gene-0.3 g21088 snap_masked-scaffold17871-abinit-gene-0.2 g63805 g42606
g17677 g65701 g45822 g68955 maker-scaffold00229-snap-gene-0.48 g32127 g12481 g40142 g52838 g41947 g76913 g23316 maker-scaffold04682-snap-gene-0.15 g34245 g16910 g4214 maker-scaffold02248-augustus-gene-0.35 g25211 snap_masked-scaffold02232-abinit-gene-0.15 g38002 g60614 g53015 g58578 snap_masked-scaffold03533-abinit-gene-0.10 g21989
g64567 augustus_masked-scaffold15222-abinit-gene-0.0 g36264 snap_masked-scaffold02705-abinit-gene-0.28 maker-scaffold01789-snap-gene-0.35 g116 maker-scaffold10876-augustus-gene-0.7 maker-scaffold05421-augustus-gene-0.13 augustus_masked-scaffold13194-abinit-gene-0.0 g17328 g17198 g47043 g12747 g3500 g21107 maker-scaffold26330-augustus-gene-0.1 g51097 g16207 maker-scaffold00789-snap-gene-0.44 g46996 g32287 g23983 g59715 maker-scaffold00346-snap-gene-0.49 maker-scaffold05284-snap-gene-0.20
g37668 g30903 maker-scaffold01485-snap-gene-0.32 maker-scaffold00617-augustus-gene-0.38 g18171 g73593 g33769 maker-scaffold24813-snap-gene-0.3 snap_masked-scaffold16167-abinit-gene-0.6 g13409 g21687 g16906 g21873 g17802 g61015 g34422 g77407 g33904 g69049 g26148 g10552 g29907 g19886 maker-scaffold00454-snap-gene-0.47 g55734
g18732 g57362 g39869 g18429 g21036 g75428 g153 g38553 augustus_masked-scaffold01861-abinit-gene-0.8 maker-scaffold02812-snap-gene-0.33 maker-scaffold02535-snap-gene-0.24 g1755 maker-scaffold02238-augustus-gene-0.21 g9673 g57257 g13107 maker-scaffold19455-augustus-gene-0.4 g45004 g18040 g52864 g22421 g23690 g30443 maker-scaffold05413-snap-gene-0.17 maker-scaffold02280-augustus-gene-0.9
g40843 maker-scaffold34174-augustus-gene-0.3 maker-scaffold01122-snap-gene-0.46 maker-scaffold00293-augustus-gene-1.11 snap_masked-scaffold09632-abinit-gene-0.3 maker-scaffold07573-augustus-gene-0.13 g55258 g26709 g23509 augustus_masked-scaffold01833-abinit-gene-0.6 g38887 maker-scaffold14059-augustus-gene-0.6 maker-scaffold00946-snap-gene-0.49 g64439 maker-scaffold05740-snap-gene-0.16 g72074 g65898 maker-scaffold00081-snap-gene-1.38 g59195 g28002 g64437 maker-scaffold04550-snap-gene-0.22 g22485 maker-scaffold03360-augustus-gene-0.13 g1742
g70438 g22114 maker-scaffold00690-augustus-gene-0.46 maker-scaffold00700-snap-gene-0.45 g58137 g67527 maker-scaffold16922-augustus-gene-0.4 maker-scaffold01157-snap-gene-0.42 maker-scaffold05902-augustus-gene-0.10 g52554 g50054 g30282 g3556 augustus_masked-scaffold07197-abinit-gene-0.0 g22365 g18401 maker-scaffold13870-augustus-gene-0.6 g34391 snap_masked-scaffold02138-abinit-gene-0.20 g32746 g30228 maker-scaffold00615-augustus-gene-0.52 augustus_masked-scaffold02463-abinit-gene-0.2 g57116 g10616
g28811 g11298 g22852 maker-scaffold06955-snap-gene-0.12 g32876 maker-scaffold20328-augustus-gene-0.6 maker-scaffold03181-snap-gene-0.25 maker-scaffold24754-augustus-gene-0.1 g40535 g79306 g20662 maker-scaffold08966-snap-gene-0.12 g77448 g18593 g28961 g57302 g59814 maker-scaffold06173-augustus-gene-0.12 maker-scaffold00298-augustus-gene-1.16 g50281 g33287 g33592 g72159 maker-scaffold08924-snap-gene-0.10 augustus_masked-scaffold00107-abinit-gene-0.1
g46317 g4277 g48893 g47054 maker-scaffold05149-snap-gene-0.20 augustus_masked-scaffold05865-abinit-gene-0.5 maker-scaffold05762-augustus-gene-0.11 snap_masked-scaffold23271-abinit-gene-0.1 maker-scaffold00078-augustus-gene-1.46 g446 g11900 g32388 g72558 maker-scaffold03986-augustus-gene-0.11 augustus_masked-scaffold03196-abinit-gene-0.1 g50909 g31037 g45640 g26016 g1632 maker-scaffold00386-augustus-gene-0.20 snap_masked-scaffold00196-abinit-gene-1.20 snap_masked-scaffold08542-abinit-gene-0.3 maker-scaffold02981-snap-gene-0.28 g15368
augustus_masked-scaffold00432-abinit-gene-1.2 augustus_masked-scaffold01551-abinit-gene-0.12 g19001 maker-scaffold04924-augustus-gene-0.14 g9164 g22833 maker-scaffold05738-augustus-gene-0.11 g52989 maker-scaffold09912-augustus-gene-0.6 g29346 g41289 g69487 g60281 snap_masked-scaffold00719-abinit-gene-0.45 augustus_masked-scaffold09769-abinit-gene-0.0 g49951 g53512 g35524 g19716 maker-scaffold02936-snap-gene-0.19 augustus_masked-scaffold06038-abinit-gene-0.0 g73669 g50197 augustus_masked-scaffold03821-abinit-gene-0.4 g4471
g38344 g59496 g19167 g4674 g31825 augustus_masked-scaffold02560-abinit-gene-0.0 g30582 maker-scaffold00461-augustus-gene-1.8 augustus_masked-scaffold21893-abinit-gene-0.1 g45255 g7850 g56101 maker-scaffold07836-snap-gene-0.11 g43325 maker-scaffold08003-augustus-gene-0.12 maker-scaffold00182-snap-gene-1.31 augustus_masked-scaffold11768-abinit-gene-0.0 g492 g35548 g55785 g75415 g56290 g8009 g11287 g18795
g28947 g4488 maker-scaffold25706-augustus-gene-0.2 maker-scaffold03241-augustus-gene-0.19 maker-scaffold04173-augustus-gene-0.13 g32666 g42892 g12953 g36335 g18825 g76924 maker-scaffold10974-augustus-gene-0.6 augustus_masked-scaffold12322-abinit-gene-0.3 augustus_masked-scaffold03361-abinit-gene-0.4 g11340 maker-scaffold00412-augustus-gene-0.29 g50065 g24587 g11912 g20751 g19941 g13203 g25891 g59081 g6714
augustus_masked-scaffold02949-abinit-gene-0.4 maker-scaffold00062-snap-gene-0.22 g43191 g29939 g31164 augustus_masked-scaffold11928-abinit-gene-0.2 g14585 maker-scaffold19553-augustus-gene-0.4 maker-scaffold19045-snap-gene-0.5 g62718 g78909 g32860 augustus_masked-scaffold00229-abinit-gene-0.15 g7134 g65642 g19888 augustus_masked-scaffold04183-abinit-gene-0.2 g40165 g51130 maker-scaffold03275-augustus-gene-0.14 g70386 g54102 augustus_masked-scaffold12514-abinit-gene-0.1 g27807 maker-scaffold00469-augustus-gene-0.33
g14412 g19490 g47722 augustus_masked-scaffold06494-abinit-gene-0.1 g8898 g44407 g17213 maker-scaffold01886-augustus-gene-0.21 g44362 g42952 g50398 g18169 g27911 g27657 g58197 augustus_masked-scaffold01060-abinit-gene-0.1 g42928 maker-scaffold03810-augustus-gene-0.20 g63085 augustus_masked-scaffold07712-abinit-gene-0.1 g22708 augustus_masked-scaffold16503-abinit-gene-0.2 g9094 g62029 g22578
maker-scaffold12191-snap-gene-0.5 g35896 augustus_masked-scaffold09204-abinit-gene-0.2 g40143 maker-scaffold06818-snap-gene-0.9 maker-scaffold04039-augustus-gene-0.15 maker-scaffold01950-augustus-gene-0.32 maker-scaffold17076-snap-gene-0.4 g26156 snap_masked-scaffold05963-abinit-gene-0.3 g58622 g35310 g44953 g33061 g28997 maker-scaffold23182-snap-gene-0.5 g18386 g75496 g62151 g55728 g13249 augustus_masked-scaffold30859-abinit-gene-0.0 g8348 snap_masked-scaffold01488-abinit-gene-0.29 g2477
g5195 maker-scaffold19099-augustus-gene-0.2 maker-scaffold04810-augustus-gene-0.21 g31791 maker-scaffold08520-snap-gene-0.8 g17790 g74586 maker-scaffold17569-snap-gene-0.4 maker-scaffold01136-snap-gene-0.44 g46775 maker-scaffold03918-snap-gene-0.20 g35707 g52403 g33979 g65117 g38604 maker-scaffold00004-augustus-gene-3.14 g4384 g7150 g33225 g5435 g54608 g58813 g59180 maker-scaffold00016-augustus-gene-2.27
g3009 maker-scaffold01081-augustus-gene-0.41 g28324 g50546 augustus_masked-scaffold04613-abinit-gene-0.5 maker-scaffold05358-augustus-gene-0.13 maker-scaffold04077-snap-gene-0.6 g29833 g48494 g56191 g43649 maker-scaffold00640-augustus-gene-0.46 g51443 g23462 maker-scaffold07292-snap-gene-0.4 g62034 g36848 g66747 g53491 g20513 g18210 g51286 snap_masked-scaffold10027-abinit-gene-0.3 maker-scaffold00511-augustus-gene-0.41 g22435
g66637 g19193 g52855 g65892 g41304 maker-scaffold04319-augustus-gene-0.8 g52620 maker-scaffold01402-snap-gene-0.54 g20736 maker-scaffold03836-snap-gene-0.10 g51416 g37195 maker-scaffold04634-augustus-gene-0.15 g45366 g56536 snap_masked-scaffold05171-abinit-gene-0.8 g48840 g13499 g43303 g74684 snap_masked-scaffold07786-abinit-gene-0.5 g28402 g61839 g62167 g17463
g48146 maker-scaffold00083-augustus-gene-0.30 g51397 g71733 g70851 g9 g69159 maker-scaffold01613-augustus-gene-0.42 maker-scaffold15443-augustus-gene-0.6 g55966 g59264 g11423 g7647 g31346 g41311 augustus_masked-scaffold04161-abinit-gene-0.1 g31390 g67282 g74285 maker-scaffold17418-snap-gene-0.4 maker-scaffold06792-augustus-gene-0.22 g37513 g21220 g16544 maker-scaffold01051-augustus-gene-0.38
augustus_masked-scaffold18624-abinit-gene-0.1 g74498 g68204 snap_masked-scaffold21303-abinit-gene-0.0 maker-scaffold04454-snap-gene-0.11 snap_masked-scaffold09794-abinit-gene-0.3 g22351 g41928 snap_masked-scaffold13348-abinit-gene-0.6 g12776 g24260 maker-scaffold12485-augustus-gene-0.4 g19802 snap_masked-scaffold07882-abinit-gene-0.2 maker-scaffold01228-snap-gene-0.68 g6825 g35580 g10701 augustus_masked-scaffold12998-abinit-gene-0.3 maker-scaffold04231-augustus-gene-0.28 g57836 g2153 maker-scaffold03285-augustus-gene-0.21 augustus_masked-scaffold03183-abinit-gene-0.3 g47993
g54042 maker-scaffold14585-snap-gene-0.4 g13569 g31156 g51457 maker-scaffold06481-augustus-gene-0.6 augustus_masked-scaffold06427-abinit-gene-0.5 g39892 augustus_masked-scaffold06932-abinit-gene-0.1 g56913 maker-scaffold15270-augustus-gene-0.6 g58046 g11818 g44528 augustus_masked-scaffold00556-abinit-gene-0.6 g16135 augustus_masked-scaffold01261-abinit-gene-0.9 g34022 augustus_masked-scaffold07069-abinit-gene-0.2 g28228 maker-scaffold00387-snap-gene-0.26 augustus_masked-scaffold02980-abinit-gene-0.4 g73243 maker-scaffold04860-snap-gene-0.7 augustus_masked-scaffold03674-abinit-gene-0.3
maker-scaffold10122-augustus-gene-0.2 g41397 maker-scaffold04776-augustus-gene-0.9 maker-scaffold02695-snap-gene-0.28 g37022 g57004 g31472 g65873 augustus_masked-scaffold36641-abinit-gene-0.0 g33785 g69648 g8600 augustus_masked-scaffold12798-abinit-gene-0.1 g54661 maker-scaffold16120-augustus-gene-0.4 g5220 g73613 augustus_masked-scaffold08015-abinit-gene-0.0 maker-scaffold05494-snap-gene-0.11 g28686 maker-scaffold28069-augustus-gene-0.2 g26210 maker-scaffold04243-snap-gene-0.21 g33808 g23211
g36672 g55742 g23464 g43544 maker-scaffold08792-augustus-gene-0.2 maker-scaffold04111-augustus-gene-0.15 g6189 g47225 maker-scaffold01165-snap-gene-0.37 maker-scaffold01142-augustus-gene-0.29 g74081 g66240 augustus_masked-scaffold03970-abinit-gene-0.10 g15869 g7493 maker-scaffold02682-augustus-gene-0.24 g8931 maker-scaffold06953-augustus-gene-0.14 g15254 g52787 g34263 g46220 g21068 g49235 g4051
g11935 g71944 g21444 maker-scaffold03512-snap-gene-0.19 g51225 g52024 maker-scaffold04232-snap-gene-0.25 g11601 g37037 snap_masked-scaffold19070-abinit-gene-0.2 g27053 g51383 g61857 maker-scaffold09246-snap-gene-0.7 g64708 snap_masked-scaffold11970-abinit-gene-0.5 g20075 augustus_masked-scaffold00403-abinit-gene-0.4 g63223 g61206 maker-scaffold12885-augustus-gene-0.6 g48102 g54310 g71220 g24942
augustus_masked-scaffold00065-abinit-gene-0.9 g48187 maker-scaffold03316-snap-gene-0.21 g58256 g3053 augustus_masked-scaffold12121-abinit-gene-0.1 g51847 g16144 g6256 maker-scaffold01470-snap-gene-0.31 augustus_masked-scaffold04084-abinit-gene-0.5 g42970 g67449 g49118 g41093 maker-scaffold03160-augustus-gene-0.23 maker-scaffold05418-augustus-gene-0.13 g64398 g13821 maker-scaffold00248-snap-gene-0.32 g31069 augustus_masked-scaffold02242-abinit-gene-0.4 g27475 augustus_masked-scaffold03659-abinit-gene-0.5 maker-scaffold13565-augustus-gene-0.5
g65138 augustus_masked-scaffold03799-abinit-gene-0.3 g49695 g66423 g53446 g57627 g12429 augustus_masked-scaffold00254-abinit-gene-0.14 g48349 g16062 g22454 maker-scaffold01595-augustus-gene-0.17 augustus_masked-scaffold09128-abinit-gene-0.0 g72645 g51036 g45315 g35700 g32322 g28985 augustus_masked-scaffold05466-abinit-gene-0.1 g57350 g75142 g40945 g56109 g41727
g4112 g11504 g71106 snap_masked-scaffold15037-abinit-gene-0.2 g41217 g36842 g48381 g53269 augustus_masked-scaffold06217-abinit-gene-0.0 g48947 g58016 g3876 g17577 maker-scaffold00092-snap-gene-0.42 g14190 maker-scaffold05569-augustus-gene-0.17 augustus_masked-scaffold08414-abinit-gene-0.5 g59932 g27548 g12659 augustus_masked-scaffold36036-abinit-gene-0.0 g50342 g12954 maker-scaffold17656-snap-gene-0.5 maker-scaffold09127-augustus-gene-0.14
maker-scaffold12438-augustus-gene-0.6 maker-scaffold03659-augustus-gene-0.22 augustus_masked-scaffold00856-abinit-gene-0.2 maker-scaffold21473-snap-gene-0.4 g45454 maker-scaffold01375-snap-gene-0.42 g56038 g40470 maker-scaffold16129-augustus-gene-0.4 maker-scaffold00601-augustus-gene-0.22 g7095 g14632 g64434 g77102 maker-scaffold14057-augustus-gene-0.1 augustus_masked-scaffold05622-abinit-gene-0.4 maker-scaffold00859-augustus-gene-0.51 augustus_masked-scaffold12153-abinit-gene-0.0 g45051 g20196 g39984 maker-scaffold00184-augustus-gene-0.32 maker-scaffold06437-augustus-gene-0.13 g39732 g26561
g71957 g64216 g3061 g5171 g26772 g61205 g22857 g26755 g10593 g53982 maker-scaffold20854-snap-gene-0.5 g7790 g68527 g10198 g73120 maker-scaffold29441-augustus-gene-0.3 maker-scaffold02421-augustus-gene-0.13 augustus_masked-scaffold16588-abinit-gene-0.2 g16260 g41350 augustus_masked-scaffold00167-abinit-gene-0.15 g30990 g59219 maker-scaffold01268-augustus-gene-0.33 g26645
maker-scaffold05048-snap-gene-0.11 g27540 g15364 maker-scaffold01216-snap-gene-0.33 g51334 g9309 maker-scaffold04533-augustus-gene-0.7 g2744 g35973 g41765 augustus_masked-scaffold07974-abinit-gene-0.0 g26024 maker-scaffold02251-snap-gene-0.30 g6619 snap_masked-scaffold05300-abinit-gene-0.15 augustus_masked-scaffold15883-abinit-gene-0.3 maker-scaffold06042-snap-gene-0.11 maker-scaffold01341-snap-gene-0.45 g45103 g18008 g62881 g30033 snap_masked-scaffold02548-abinit-gene-0.13 maker-scaffold07053-augustus-gene-0.17 maker-scaffold21851-snap-gene-0.4
g39173 maker-scaffold13632-augustus-gene-0.2 g1450 g3069 g20404 g39993 maker-scaffold04147-augustus-gene-0.18 maker-scaffold01346-augustus-gene-0.28 g28342 maker-scaffold08654-snap-gene-0.8 g64886 maker-scaffold11331-snap-gene-0.13 g6838 maker-scaffold01058-snap-gene-1.15 g20760 g9872 g46662 g34985 g29770 g39639 maker-scaffold02032-augustus-gene-0.11 g41682 maker-scaffold00890-augustus-gene-0.32 maker-scaffold06562-snap-gene-0.23 g10640
g8450 g58134 augustus_masked-scaffold13843-abinit-gene-0.2 g12283 g54078 maker-scaffold02074-snap-gene-0.29 g57359 augustus_masked-scaffold00009-abinit-gene-2.21 g3842 g5396 g2433 g5583 augustus_masked-scaffold00406-abinit-gene-0.13 g33639 snap_masked-scaffold03811-abinit-gene-0.19 g28568 g10102 g17053 g38838 g24118 g65364 g47482 maker-scaffold01795-augustus-gene-0.30 g78563 maker-scaffold03669-augustus-gene-0.21
g53596 snap_masked-scaffold33890-abinit-gene-0.2 g49228 maker-scaffold00664-augustus-gene-0.31 maker-scaffold01954-snap-gene-0.30 g15658 maker-scaffold08279-snap-gene-0.14 g15140 g42674 g59183 g37204 maker-scaffold02812-snap-gene-0.36 augustus_masked-scaffold04465-abinit-gene-0.0 maker-scaffold09579-augustus-gene-0.7 maker-scaffold05334-snap-gene-0.29 g52328 g32669 maker-scaffold02161-snap-gene-0.24 maker-scaffold05491-augustus-gene-0.16 maker-scaffold03666-snap-gene-0.17 maker-scaffold03472-augustus-gene-0.14 g41553 g24407 augustus_masked-scaffold04112-abinit-gene-0.6 g28866
maker-scaffold06438-augustus-gene-0.13 g3827 augustus_masked-scaffold07151-abinit-gene-0.2 g54808 g26917 augustus_masked-scaffold03994-abinit-gene-0.6 g22943 g26723 g72323 g73125 g63264 augustus_masked-scaffold02074-abinit-gene-0.7 augustus_masked-scaffold11961-abinit-gene-0.0 maker-scaffold14966-snap-gene-0.10 g42453 augustus_masked-scaffold09155-abinit-gene-0.1 g13996 maker-scaffold00475-augustus-gene-1.17 g56912 g32451 maker-scaffold00609-snap-gene-0.37 maker-scaffold13097-augustus-gene-0.6 g7285 maker-scaffold03218-snap-gene-0.23 g26177
g62068 maker-scaffold00441-augustus-gene-0.37 maker-scaffold00096-augustus-gene-1.43 g32844 g36419 maker-scaffold02829-snap-gene-0.27 g8149 augustus_masked-scaffold00844-abinit-gene-0.2 g35268 maker-scaffold04205-snap-gene-0.15 maker-scaffold00322-augustus-gene-1.14 maker-scaffold03306-augustus-gene-0.28 augustus_masked-scaffold00710-abinit-gene-0.1 maker-scaffold06303-snap-gene-0.12 augustus_masked-scaffold27057-abinit-gene-0.0 augustus_masked-scaffold02949-abinit-gene-0.5 maker-scaffold04452-augustus-gene-0.9 g66159 g3361 g24417 g8395 g31003 g4262 maker-scaffold00622-snap-gene-0.54 maker-scaffold03830-augustus-gene-0.16
maker-scaffold11553-augustus-gene-0.6 g57049 augustus_masked-scaffold13986-abinit-gene-0.4 g54734 g42274 g64315 g28023 g21594 snap_masked-scaffold29734-abinit-gene-0.1 g58570 maker-scaffold13194-augustus-gene-0.4 g61897 g70048 g29207 g61466 g57954 g801 maker-scaffold03621-snap-gene-0.31 g22446 g25797 g48858 g40765 g29803 g63083 maker-scaffold01188-snap-gene-0.34
g69489 g44312 g26530 g48768 maker-scaffold03772-snap-gene-0.17 g7861 maker-scaffold09123-snap-gene-0.17 g50416 maker-scaffold19188-snap-gene-0.4 g11622 maker-scaffold10731-augustus-gene-0.8 maker-scaffold19007-augustus-gene-0.4 g24072 snap_masked-scaffold01047-abinit-gene-0.17 augustus_masked-scaffold11498-abinit-gene-0.2 g47781 g43967 g1434 g41552 g24279 g71919 maker-scaffold19729-snap-gene-0.3 augustus_masked-scaffold02724-abinit-gene-0.0 g65438 maker-scaffold02866-augustus-gene-0.12
g47273 g23665 g36735 g71191 g33896 g25543 g2893 g11389 maker-scaffold08201-snap-gene-0.8 maker-scaffold05891-snap-gene-0.23 maker-scaffold02366-augustus-gene-0.18 g57886 g42767 maker-scaffold10530-snap-gene-0.6 g40670 maker-scaffold00333-augustus-gene-1.15 g32690 g65049 g9032 g4723 g18412 g70159 maker-scaffold01298-snap-gene-0.33 g50641 g59961
snap_masked-scaffold13398-abinit-gene-0.2 maker-scaffold07525-augustus-gene-0.11 g35140 g24705 maker-scaffold05971-augustus-gene-0.10 g65755 maker-scaffold12771-augustus-gene-0.2 augustus_masked-scaffold01390-abinit-gene-0.5 maker-scaffold00202-snap-gene-1.23 g26904 g63671 g57763 maker-scaffold09588-snap-gene-0.8 g41781 g41498 g5507 g40588 maker-scaffold29733-augustus-gene-0.2 augustus_masked-scaffold12287-abinit-gene-0.2 g10824 g70334 augustus_masked-scaffold14749-abinit-gene-0.0 maker-scaffold40854-augustus-gene-0.2 g51910 g54495
g21731 g44613 g65867 g52324 snap_masked-scaffold06748-abinit-gene-0.9 g58165 g24463 maker-scaffold01194-augustus-gene-0.40 maker-scaffold06963-augustus-gene-0.18 g7770 augustus_masked-scaffold06427-abinit-gene-0.6 g9993 g46861 maker-scaffold14211-snap-gene-0.7 augustus_masked-scaffold00529-abinit-gene-1.1 g14380 g2204 g29408 g61144 g43786 g19503 g48544 g29459 maker-scaffold01147-snap-gene-0.31 maker-scaffold13119-snap-gene-0.5
